Organism: Brassica rapa
Source: PlantRegMap

Genes with the motif in their promoter (1093):
LOC103847106 LOC103840450 LOC103828224 LOC103870308 LOC103834845 LOC103852935 LOC103865856 LOC103874226 LOC103861525 LOC103837613 LOC103861846 LOC103839328 LOC103862796 LOC103847520 LOC103844386 LOC103853006 LOC103832664 LOC103863662 LOC103839683 LOC103873603 LOC103851979 LOC103833426 LOC103870755 LOC103837151 LOC103843496
LOC103831429 LOC103860184 LOC103834378 LOC103850125 LOC103842645 LOC103834116 LOC103867676 LOC103844649 LOC103873422 LOC103828075 LOC103839836 LOC103862470 LOC103873588 LOC103871576 LOC103837403 LOC103862347 LOC103867447 LOC103870754 LOC103829268 TRNAV-UAC LOC103836471 LOC103858937 LOC103832342 LOC103835949 LOC103863703
LOC103841891 LOC103853238 LOC103868324 LOC103841533 LOC103852353 LOC103846105 LOC103852642 LOC103867846 LOC103859624 LOC103838299 LOC103828375 LOC103834300 LOC103869404 LOC103842586 LOC103836040 LOC103869702 LOC103837759 LOC103848377 LOC103859053 LOC103865254 LOC103873559 LOC103852109 LOC103873016 LOC103855817 LOC103832103
LOC103855118 LOC103828614 LOC103873108 LOC103837008 LOC103863938 LOC103834474 LOC103860149 LOC103862592 LOC103866410 LOC103872733 LOC103856951 LOC103850272 LOC103833750 LOC103836069 LOC103851036 LOC103856887 LOC103839571 LOC103841404 LOC103841424 LOC103834117 LOC103837216 LOC103844724 LOC103836163 LOC103863340 LOC103838949
LOC103864000 LOC103850045 LOC103863936 LOC103840525 LOC103852534 LOC103844804 LOC103859818 LOC103852896 LOC103839679 LOC103870007 LOC103848899 LOC103866744 LOC103870080 LOC103866638 LOC103839355 LOC103855100 LOC103853509 LOC103848233 LOC103860630 LOC103863323 LOC103842352 LOC103872236 LOC103855184 LOC103852989 LOC103858708
LOC103837239 LOC103832362 TRNAL-AAG LOC103870529 LOC103861603 LOC103842351 LOC103850918 LOC103834360 LOC103855532 LOC103845783 LOC103845945 LOC103831147 LOC103855945 LOC103845253 LOC103869265 LOC103841594 LOC103847646 LOC103874175 LOC103858434 LOC103830240 LOC103851898 LOC103850962 LOC103837777 LOC103838750 LOC103874381
LOC103848515 LOC103832408 LOC103873442 LOC103874781 LOC103827575 LOC103868512 LOC103848261 LOC103828269 LOC103867205 LOC103834063 LOC103873364 LOC103843499 LOC103837779 LOC103857138 LOC103829885 LOC103831970 LOC103834490 LOC103830158 LOC103843501 LOC103867960 LOC103852816 LOC103861153 LOC103832741 LOC103863089 LOC103863116
LOC103871605 LOC103864600 TRNAR-ACG LOC103866236 LOC103864171 LOC103841592 LOC103858325 LOC103850760 LOC103843485 LOC103848484 LOC103841987 LOC103829017 LOC103866105 TRNAI-AAU LOC103856814 LOC103858019 LOC103837559 LOC103843615 LOC103832341 LOC103851161 LOC103872971 LOC103854834 LOC103872073 LOC103845666 LOC103873204
LOC103862528 LOC103861002 LOC103856950 LOC103834617 LOC103831149 LOC103835716 LOC103864515 LOC103840068 LOC103874396 LOC103866481 LOC103874929 LOC103838632 LOC103867452 LOC103850468 LOC103849739 LOC103862468 LOC103872318 LOC103856912 LOC103839739 LOC103851667 LOC103862497 LOC103831669 LOC103858974 LOC103832720 LOC103838019
LOC103864438 LOC103868357 LOC103867962 LOC103841597 LOC103842604 LOC103864959 LOC103838991 LOC103829292 LOC103837466 LOC103860914 LOC103839534 LOC103875439 LOC103867364 LOC103830465 LOC103836773 LOC103851748 LOC103830643 LOC103869817 LOC103869925 LOC103841312 LOC103833824 LOC103869449 LOC103828219 LOC103858691 LOC103848856
LOC103849902 LOC103854379 LOC103851393 LOC103839453 LOC103864853 LOC103869161 LOC103830891 LOC103872504 LOC103857907 LOC103855195 LOC103864914 LOC103873816 LOC103854192 LOC103844946 LOC103846556 LOC103875270 LOC103865489 LOC103840333 LOC103837020 LOC103841448 LOC103843190 LOC103873137 LOC103854168 LOC103850169 LOC103841973
LOC103847159 LOC103859021 LOC103828493 LOC103862889 LOC103859445 TRNAK-CUU LOC103843275 LOC103832679 LOC103852471 TRNAC-GCA LOC103847031 LOC103857434 LOC103868084 LOC103846379 LOC103842892 LOC103869316 LOC103865689 LOC103828338 LOC103868111 LOC103861790 LOC103841659 LOC103842765 LOC103858706 LOC103872403 LOC103859646
LOC103873982 LOC103865509 LOC103851815 LOC103857003 LOC103862994 LOC103838297 LOC103856242 LOC103869234 LOC103862953 TRNAF-GAA LOC103842171 LOC103851467 LOC103867633 LOC103843614 LOC103838355 LOC103842501 TRNAW-CCA LOC103869723 LOC103849690 LOC103865460 LOC103861377 LOC103831569 LOC103866368 LOC103851162 LOC103870623
LOC103829339 LOC103851224 LOC103853838 LOC103846101 LOC103854093 LOC103858747 TRNAG-GCC LOC103870309 LOC103862108 LOC103837222 LOC103874560 LOC103828972 LOC103830682 LOC103874017 LOC103854974 LOC103845451 LOC103851914 LOC103865852 LOC103830999 LOC103865792 LOC103866028 LOC103863088 LOC103844542 LOC103872503 LOC103829057
LOC103875277 LOC103858898 LOC103857779 LOC103862565 LOC103830345 LOC103838170 LOC103868397 LOC103858026 TRNAR-UCG LOC103830708 TRNAR-UCU LOC103859357 LOC103832283 LOC103847585 LOC103862707 LOC103831120 LOC103851453 LOC103859450 LOC103870795 LOC103864360 LOC103840123 LOC103835587 LOC103853901 LOC103853336 LOC103828834
LOC103852768 LOC103860465 LOC103842881 LOC103834048 LOC103865581 LOC103854101 LOC103863413 LOC103848194 LOC103861893 LOC103833030 LOC103855197 LOC103857662 LOC103829505 LOC103845329 LOC103853149 LOC103867012 LOC103852039 LOC103842294 LOC103867625 LOC103873996 LOC103855002 LOC103860059 LOC103838788 LOC103837186 LOC103845795
LOC103861897 LOC103862351 LOC103856885 LOC103840453 LOC103843495 LOC103850273 LOC103844085 LOC103832371 LOC103862408 LOC103874955 LOC103837324 LOC103874536 LOC103859188 LOC103845831 LOC103841644 LOC103847366 LOC103851138 LOC103839749 LOC103851365 LOC103874081 LOC103867454 LOC103842414 LOC103829043 LOC103846443 LOC103831443
LOC103864447 LOC103846532 LOC103832261 LOC103842724 LOC103868997 LOC103870001 LOC103874646 LOC103865396 LOC103857566 LOC103872106 LOC103850519 LOC103843200 LOC103835099 LOC103853407 LOC103867152 LOC103871973 LOC103857108 LOC103865601 LOC103855729 LOC103862131 LOC103829623 LOC103865461 LOC103858161 LOC103851290 TRNAY-GUA
LOC103874443 LOC103850870 LOC103864936 LOC103853074 LOC103830952 LOC103861452 LOC103838086 LOC103842627 LOC103861957 LOC103870476 LOC103829705 LOC103837780 LOC103854328 LOC103874405 LOC103860770 LOC103846740 LOC103851666 LOC103874887 LOC103830785 LOC103828302 LOC103866952 TRNAA-CGC LOC103867969 LOC103856870 LOC103848284
LOC103861200 LOC103853802 LOC103867600 LOC103831428 LOC103859290 LOC103836843 LOC103838469 LOC103846604 LOC103874627 LOC103868526 LOC103869724 LOC103871108 LOC103863517 LOC103846776 LOC103855014 LOC103829604 LOC103855114 LOC103851193 LOC103869035 LOC103853714 LOC103844850 LOC103843551 LOC103860141 LOC103861160 LOC103866412
LOC103850289 LOC103865427 LOC103847655 LOC103835304 LOC103869760 LOC103837839 LOC103861693 LOC103869908 LOC103830398 LOC103846120 LOC103847562 LOC103874142 LOC103870939 LOC103829140 LOC103871855 LOC103872323 LOC103859535 LOC103855772 LOC103861834 LOC103850506 LOC103850507 LOC103854806 LOC103837155 LOC103842890 LOC103868630
LOC103858440 LOC103835093 LOC103851571 LOC103855435 LOC103872235 LOC103869034 LOC103853094 LOC103874432 LOC103844412 LOC103865929 LOC103870512 LOC103849437 LOC103863103 LOC103850079 LOC103869538 LOC103859692 LOC103830058 LOC103869866 TRNAG-UCC LOC103839415 LOC103835798 LOC103858994 LOC103859390 LOC103854729 LOC103834766
LOC103848669 LOC103839389 LOC103836454 LOC103841479 LOC103836251 LOC103849512 LOC103856043 LOC103831941 LOC103871795 LOC103870532 LOC103862972 LOC103840832 LOC103829624 LOC103863684 LOC103855434 LOC103868308 LOC103856655 LOC103856533 LOC103835873 LOC103834513 LOC103870266 LOC103859491 LOC103858903 LOC103845931 LOC103836310
LOC103848101 LOC103827871 LOC103848173 LOC103862691 LOC103838465 LOC103851137 LOC103853384 LOC103868511 LOC103856417 LOC103837882 LOC103870114 LOC103873778 LOC103840508 LOC103845749 LOC103829818 LOC103864242 LOC103856697 LOC103845529 LOC103850159 LOC103830742 LOC103844545 LOC103834424 LOC103854934 LOC103861887 LOC103857479
LOC103841629 LOC103843454 MIR5718 LOC103858233 LOC103864789 LOC103837431 LOC103853424 LOC103850712 LOC103834302 LOC103864017 LOC103870358 LOC103832687 LOC103863576 LOC103863317 LOC103854698 LOC103863978 LOC103856948 LOC103872737 LOC103858336 LOC103848105 LOC103831766 LOC103851190 LOC103855384 LOC103862342 LOC103873711
LOC103857214 LOC103848506 LOC103839755 LOC103840813 LOC103867446 LOC103830640 LOC103863809 LOC103842762 LOC103841725 LOC103849283 LOC103870377 LOC103857387 LOC103850344 LOC103842561 LOC103856235 LOC103856835 LOC103831345 LOC103837355 LOC103867769 LOC103848928 LOC103847244 LOC103851332 LOC103867134 LOC103864577 LOC103833095
LOC103859900 LOC103833946 LOC103831482 LOC103849243 LOC103850925 LOC103838095 LOC103870645 LOC103847541 LOC103875426 LOC103835395 LOC103865923 LOC103844499 LOC103863364 LOC103842435 LOC103870071 LOC103867811 LOC103852977 LOC103862401 LOC103874980 LOC103866581 LOC103834388 LOC103871205 LOC103841906 LOC103863379 LOC103829293
LOC103861944 LOC103843274 LOC103862030 LOC103863890 LOC103867509 LOC103863891 LOC103843167 LOC103875321 LOC103866706 LOC103862729 LOC103836702 LOC103837767 LOC103861949 LOC103834844 LOC103868119 LOC103837885 TRNAS-CGA LOC103872160 LOC103845432 LOC103857821 LOC103861379 LOC103836228 LOC103862876 LOC103845214 LOC103844496
LOC103834497 LOC103866323 LOC103856732 LOC103862310 LOC103873352 LOC103837753 LOC103843605 LOC103829327 LOC103871960 LOC103860157 LOC103833686 LOC103860749 LOC103857455 LOC103875147 LOC103837330 LOC103860167 LOC103849183 LOC103851473 LOC103868096 LOC103850070 LOC103862183 LOC103866975 LOC103870409 LOC103854368 LOC103857440
LOC103857609 LOC103854701 LOC103849125 LOC103830217 LOC103840306 LOC103857749 LOC103860298 LOC103840392 LOC103838976 LOC103846350 LOC103844874 TRNAP-CGG LOC103870779 LOC103834291 LOC103862975 LOC103844308 LOC103843643 LOC103869284 LOC103833143 LOC103849272 LOC103848213 LOC103872669 LOC103850742 LOC103872536 LOC103848951
LOC103851863 LOC103860629 LOC103850979 LOC103836579 LOC103869812 LOC103849214 LOC103847263 LOC103828238 LOC103870536 LOC103840696 LOC103861058 LOC103834356 LOC103830093 LOC103860612 LOC103866540 LOC103841608 LOC103838596 LOC103852279 LOC103833696 LOC103873535 LOC103828239 LOC103849600 LOC103836120 LOC103868477 LOC103835822
LOC103836670 LOC103850402 LOC103828839 LOC103829914 LOC103846739 LOC103859041 LOC103850980 LOC103864520 LOC103870155 LOC103829448 LOC103872134 LOC103859085 LOC103865395 LOC103858955 LOC103865226 LOC103829191 LOC103867840 LOC103847507 LOC103844866 LOC103854322 LOC103865893 LOC103868615 LOC103852780 TRNAM-CAU LOC103839480
LOC103844573 LOC103856987 LOC103868491 LOC103844048 LOC103828322 LOC103840158 LOC103853204 LOC103849734 LOC103848166 LOC103837320 LOC103841431 LOC103844190 LOC103828913 LOC103853376 LOC103858027 LOC103873451 LOC103856811 LOC103830241 LOC103840094 LOC103866201 LOC103872372 LOC103835245 LOC103856830 LOC103841721 LOC103833473
LOC103843844 LOC103868136 LOC103828982 LOC103837281 LOC103855695 LOC103828184 LOC103835592 LOC103861158 LOC103859236 LOC103866254 LOC103864593 LOC103852280 LOC103866170 LOC103828540 LOC103871021 LOC103861632 LOC103860726 LOC103833444 LOC103829815 LOC103872147 LOC103837485 LOC103831864 LOC103850761 LOC103850532 LOC103859735
LOC103870353 LOC103859093 LOC103837799 LOC103868788 LOC103860173 LOC103839494 LOC103851227 LOC103831009 LOC103843316 LOC103862455 LOC103861501 LOC103849799 LOC103848386 LOC103866680 LOC103835244 LOC103856998 LOC103873953 LOC103871823 LOC103873340 LOC103854578 LOC103835992 LOC103836281 LOC103832282 LOC103855217 LOC103865324
LOC103830154 LOC103833267 LOC103855858 LOC103831660 LOC103829491 LOC103865474 LOC103835246 LOC103863577 LOC103830793 LOC103863324 LOC103840473 LOC103848244 LOC103846452 LOC103872540 LOC103838315 LOC103847208 LOC103851236 LOC103828959 LOC103872008 LOC103865436 LOC103831908 LOC103847537 LOC103834786 LOC103836447 LOC103865478
LOC103865637 LOC103861633 LOC103874803 LOC103872167 LOC103829492 LOC103873962 LOC103873602 LOC103871341 LOC103862331 LOC103857958 LOC103866008 LOC103873779 LOC103839343 LOC103867620 LOC103870247 LOC103875071 LOC103834413 LOC103861363 LOC103868260 LOC103865310 LOC103843926 LOC103850721 LOC103832012 LOC103850604 LOC103856287
LOC103839219 LOC103842626 LOC103845178 LOC103835307 LOC103858807 LOC103829008 LOC103854333 LOC103835896 LOC103856997 LOC103836866 LOC103836470 LOC103840902 LOC103828038 LOC103839447 LOC103830794 LOC103871723 LOC103842968 LOC103841565 LOC103857301 LOC103848292 LOC103855997 LOC103851147 LOC103841695 LOC103854420 LOC103839643
LOC103855818 LOC103844264 LOC103851931 LOC103871106 LOC103861425 LOC103875082 LOC103833402 LOC103871387 LOC103875076 LOC103833697 LOC103830683 LOC103857715 LOC103863449 LOC103855824 LOC103853478 LOC103834638 LOC103856383 LOC103841218 LOC103830364 LOC103834524 LOC103855003 LOC103869800 LOC103844156 LOC103835661 LOC103856184
LOC103843492 LOC103864349 LOC103869522 LOC103855594 LOC103867322 LOC103861742 LOC103865230 LOC103839930 LOC103848786 LOC103863927 LOC103836252 LOC103874433 LOC103833108 LOC103855635 LOC103843098 LOC103839274 LOC103862998 LOC103854194 LOC103847245 LOC103859163 LOC103873910 LOC103864160 LOC103864276 LOC103874703 LOC103855716
LOC103839676 LOC103865243 LOC103847773 LOC103847807 LOC103869345 LOC103840938 LOC103857569 LOC103837321 LOC103829061 LOC103842017 LOC103854666 LOC103835017 LOC103869510 LOC103837161 LOC103849921 LOC103833547 LOC103863015 LOC103846428 LOC103831778 LOC103840627 LOC103850171 LOC103863393 LOC103848545 LOC103852371 LOC103865998
LOC103857478 LOC103874642 LOC103832650 LOC103870316 LOC103849402 LOC103836510 TRNAD-GUC LOC103849612 LOC103861446 LOC103849450 LOC103860892 LOC103842121 LOC103839383 LOC103865450 LOC103846109 LOC103845415 LOC103845077 LOC103851146 LOC103872460 LOC103868527 LOC103834864 LOC103838876 LOC103872317 LOC103838998 LOC103835039
LOC103830395 LOC103866557 LOC103865173 LOC103865253 LOC103831914 LOC103871667 LOC103873767 LOC103869180 LOC103833718 LOC103828901 LOC103841748 LOC103839126 LOC103855704 LOC103838892 LOC103841754 LOC103872200 LOC103834729 LOC103835319 LOC103852962 LOC103855122 LOC103842496 LOC103837013 LOC103873697 LOC103862111 LOC103840266
LOC103840334 LOC103834097 LOC103871845 LOC103835394 LOC103850611 LOC103864414 LOC103853491 LOC103871309 LOC103874831 LOC103848885 LOC103845416 LOC103872009 LOC103867941 LOC103827903 LOC103829579 LOC103842269 LOC103837606 LOC103863673

Regulon: LOC103864551 targets
